Malonyl-CoA biosynthesis in Planococcus glaciei

Class: Lipid metabolism. Proteins placed by automatic annotation (unreviewed entries).

Sub-pathway: malonyl-CoA from acetyl-CoA
Step 1 of 1: biotin carboxylase (EC 6.3.4.14). Genes: accC (HF394_15470, A0A1G8KIL1)
  N(6)-biotinyl-L-lysyl-[protein] + hydrogencarbonate + ATP = N(6)-carboxybiotinyl-L-lysyl-[protein] + ADP + phosphate + H(+) [RHEA:13501]
Step 1 of 1: acetyl-CoA carboxytransferase (EC 2.1.3.15). Genes: accD (HF394_14270, A0A7H8QC77), accA (HF394_14275, A0A7H8QDV2)
  N(6)-carboxybiotinyl-L-lysyl-[protein] + acetyl-CoA = N(6)-biotinyl-L-lysyl-[protein] + malonyl-CoA [RHEA:54728]
